L-arabinose degradation via L-ribulose in Geodermatophilus pulveris

Class: Carbohydrate degradation. Proteins placed by automatic annotation (unreviewed entries).

Sub-pathway: D-xylulose 5-phosphate from L-arabinose (bacterial route)
Step 1 of 3: L-arabinose isomerase (EC 5.3.1.4). Genes: araA (SAMN06893096_11286, A0A239J0X1)
  beta-L-arabinopyranose = L-ribulose [RHEA:14821]
